# Lipid metabolism > glycerolipid metabolism > glycerolipid degradation > phospholipase activities > phospholipase A1 activities > phospholipase A1 (PA-PLA1)

Organism: Physcomitrium patens
Source: MapMan bin assignment (MapMan store resource 542)

Genes assigned to this bin (2):
- pp3c3_10160v3.1
- pp3c3_10170v3.1

Identifier: 5.2.10.2.1.2
Parent bin: Lipid metabolism > glycerolipid metabolism > glycerolipid degradation > phospholipase activities > phospholipase A1 activities
